Organism: Tabrizicola piscis. Proteins placed by automatic annotation (unreviewed entries).

Sub-pathway: glutathione from L-cysteine and L-glutamate
Step 2 of 2: glutathione synthase (EC 6.3.2.3). Genes: gshB (EI545_13975, A0A3S8U8J1)
  gamma-L-glutamyl-L-cysteine + glycine + ATP = glutathione + ADP + phosphate + H(+) [RHEA:13557]

Pathway: glutathione biosynthesis (sulfur metabolism) in Tabrizicola piscis.
